A KEGG organism pathway
Organism: Mycobacterium lepraemurium (Prokaryotes > Bacteria > Actinomycetota > Mycobacterium)
Projected from a reference pathway through KEGG orthologs, so not all of it need apply to this organism.

## Reaction sequence 1 (genes listed for only part of it)
Step 1: GTP => Formamidopyrimidine nucleoside triphosphate. GTP + H2O <=> Formamidopyrimidine nucleoside triphosphate (R00428, EC 3.5.4.16). Catalysed by GTP cyclohydrolase IA: MLM_0687.
Step 2: Formamidopyrimidine nucleoside triphosphate => 2,5-Diaminopyrimidine nucleoside triphosphate. Formamidopyrimidine nucleoside triphosphate + H2O <=> 2,5-Diaminopyrimidine nucleoside triphosphate + Formate (R05046, EC 3.5.4.16). Catalysed by GTP cyclohydrolase IA: MLM_0687.
Step 3: 2,5-Diaminopyrimidine nucleoside triphosphate <=> 2,5-Diamino-6-(5'-triphosphoryl-3',4'-trihydroxy-2'-oxopentyl)-amino-4-oxopyrimidine (R05048, EC 3.5.4.16). Catalysed by GTP cyclohydrolase IA: MLM_0687.
Step 4: 2,5-Diamino-6-(5'-triphosphoryl-3',4'-trihydroxy-2'-oxopentyl)-amino-4-oxopyrimidine => 7,8-Dihydroneopterin 3'-triphosphate. 7,8-Dihydroneopterin 3'-triphosphate + H2O <=> 2,5-Diamino-6-(5'-triphosphoryl-3',4'-trihydroxy-2'-oxopentyl)-amino-4-oxopyrimidine (R04639, EC 3.5.4.16). Catalysed by GTP cyclohydrolase IA: MLM_0687.
Step 5: 7,8-Dihydroneopterin 3'-triphosphate => Dihydroneopterin phosphate. Reaction R04638. No gene is listed for this step.
Step 6: Dihydroneopterin phosphate => 7,8-Dihydroneopterin. Reaction R04621. No gene is listed for this step.
Step 7: 7,8-Dihydroneopterin => 6-(Hydroxymethyl)-7,8-dihydropterin. 7,8-Dihydroneopterin <=> Glycolaldehyde + 6-(Hydroxymethyl)-7,8-dihydropterin (R03504, EC 4.1.2.25). Catalysed by 7,8-dihydroneopterin aldolase/epimerase/oxygenase: MLM_0689.
Step 8: 6-(Hydroxymethyl)-7,8-dihydropterin => 6-Hydroxymethyl-7,8-dihydropterin diphosphate. ATP + 6-(Hydroxymethyl)-7,8-dihydropterin <=> AMP + 6-Hydroxymethyl-7,8-dihydropterin diphosphate (R03503, EC 2.7.6.3). Catalysed by 2-amino-4-hydroxy-6-hydroxymethyldihydropteridine diphosphokinase: MLM_0690.
Step 9: From the product of step 7: 6-(Hydroxymethyl)-7,8-dihydropterin => Dihydropteroate. 6-(Hydroxymethyl)-7,8-dihydropterin + 4-Aminobenzoate <=> Dihydropteroate + H2O (R03066, EC 2.5.1.15). Catalysed by dihydropteroate synthase: MLM_0688.
Step 10: From the product of step 8: 6-Hydroxymethyl-7,8-dihydropterin diphosphate => Dihydropteroate. 6-Hydroxymethyl-7,8-dihydropterin diphosphate + 4-Aminobenzoate <=> Diphosphate + Dihydropteroate (R03067, EC 2.5.1.15). Catalysed by dihydropteroate synthase: MLM_0688.
Step 11: Dihydropteroate => Dihydrofolate. ATP + Dihydropteroate + L-Glutamate <=> ADP + Orthophosphate + Dihydrofolate (R02237, EC 6.3.2.12, 6.3.2.17). Catalysed by dihydrofolate synthase / folylpolyglutamate synthase: MLM_2789.
Step 12: Dihydrofolate <=> Tetrahydrofolate. Tetrahydrofolate + NAD+ <=> Dihydrofolate + NADH + H+ (R00936, EC 1.5.1.3). Catalysed by dihydrofolate reductase: MLM_1453. Alternatively: Tetrahydrofolate + NADP+ <=> Dihydrofolate + NADPH + H+ (R00939, EC 1.5.1.3). Catalysed by dihydrofolate reductase: MLM_1453.

## Reaction sequence 2 (genes listed for only part of it)
Step 1: GTP => (8S)-3',8-Cyclo-7,8-dihydroguanosine 5'-triphosphate. GTP + S-Adenosyl-L-methionine + Reduced acceptor <=> (8S)-3',8-Cyclo-7,8-dihydroguanosine 5'-triphosphate + 5'-Deoxyadenosine + L-Methionine + Acceptor (R09394, EC 4.1.99.22). Catalysed by GTP 3',8-cyclase: MLM_0953.
Step 2: (8S)-3',8-Cyclo-7,8-dihydroguanosine 5'-triphosphate => Precursor Z. (8S)-3',8-Cyclo-7,8-dihydroguanosine 5'-triphosphate + H2O <=> Precursor Z + Diphosphate (R11372, EC 4.6.1.17). Catalysed by cyclic pyranopterin monophosphate synthase: MLM_0948.
Step 3: Precursor Z => Molybdopterin. Precursor Z + 2 Thiocarboxy-[sulfur-carrier protein] <=> Molybdopterin + 2 Sulfur-carrier protein (R09395, EC 2.8.1.12). Catalysed by molybdopterin synthase catalytic subunit: MLM_0950.
Step 4: Molybdopterin => Adenylated molybdopterin. Reaction R09726. No gene is listed for this step.
Step 5: Adenylated molybdopterin => Molybdoenzyme molybdenum cofactor. Adenylated molybdopterin + Molybdate <=> Molybdoenzyme molybdenum cofactor + AMP + H2O (R09735, EC 2.10.1.1). Catalysed by molybdopterin molybdotransferase: MLM_1057, MLM_3881.

## Further reactions
* GTP => 2,5-Diamino-6-(5-phospho-D-ribosylamino)pyrimidin-4(3H)-one. GTP + 4 H2O <=> Formate + 2,5-Diamino-6-(5-phospho-D-ribosylamino)pyrimidin-4(3H)-one + 2 Orthophosphate (R00425, EC 3.5.4.25). Catalysed by 3,4-dihydroxy 2-butanone 4-phosphate synthase / GTP cyclohydrolase II: MLM_1721.
* 7,8-Dihydroneopterin => 7,8-Dihydroxanthopterin. 7,8-Dihydroneopterin + Oxygen <=> 7,8-Dihydroxanthopterin + Formate + Glycolaldehyde (R11037, EC 1.13.11.81). Catalysed by 7,8-dihydroneopterin aldolase/epimerase/oxygenase: MLM_0689.
* 7,8-Dihydroneopterin <=> 7,8-Dihydromonapterin (R11073, EC 5.1.99.8). Catalysed by 7,8-dihydroneopterin aldolase/epimerase/oxygenase: MLM_0689.
* Dihydrofolate <=> Folate. Dihydrofolate + NAD+ <=> Folate + NADH + H+ (R02235, EC 1.5.1.3). Catalysed by dihydrofolate reductase: MLM_1453.
* Folate => Tetrahydrofolate. Tetrahydrofolate + 2 NAD+ <=> Folate + 2 NADH + 2 H+ (R00937, EC 1.5.1.3). Catalysed by dihydrofolate reductase: MLM_1453.
* Tetrahydrofolate <=> THF-L-glutamate. ATP + Tetrahydrofolate + L-Glutamate <=> ADP + Orthophosphate + THF-L-glutamate (R00942, EC 6.3.2.17). Catalysed by dihydrofolate synthase / folylpolyglutamate synthase: MLM_2789.
* Folate => Tetrahydrofolate. Tetrahydrofolate + 2 NADP+ <=> Folate + 2 NADPH + 2 H+ (R00940, EC 1.5.1.3). Catalysed by dihydrofolate reductase: MLM_1453.
* Dihydrofolate <=> Folate. Dihydrofolate + NADP+ <=> Folate + NADPH + H+ (R02236, EC 1.5.1.3). Catalysed by dihydrofolate reductase: MLM_1453.
* 7,8-Dihydrobiopterin => Tetrahydrobiopterin. Tetrahydrobiopterin + NADP+ <=> 7,8-Dihydrobiopterin + NADPH + H+ (R11765, EC 1.5.1.3). Catalysed by dihydrofolate reductase: MLM_1453.
* Molybdoenzyme molybdenum cofactor => Guanylyl molybdenum cofactor. Molybdoenzyme molybdenum cofactor + GTP <=> Guanylyl molybdenum cofactor + Diphosphate (R11581, EC 2.7.7.77). Catalysed by molybdenum cofactor guanylyltransferase: MLM_2794.
* Chorismate => 4-Amino-4-deoxychorismate. Chorismate + L-Glutamine <=> 4-Amino-4-deoxychorismate + L-Glutamate (R01716, EC 2.6.1.85). Catalysed by para-aminobenzoate synthetase component II: MLM_0016; para-aminobenzoate synthetase component I: MLM_1080.
* 4-Amino-4-deoxychorismate => 4-Aminobenzoate. 4-Amino-4-deoxychorismate <=> 4-Aminobenzoate + Pyruvate (R05553, EC 4.1.3.38). Catalysed by 4-amino-4-deoxychorismate lyase: MLM_0874.
* THF-polyglutamate <=> THF-polyglutamate. ATP + THF-polyglutamate(n) + L-Glutamate <=> ADP + Orthophosphate + THF-polyglutamate(n+1) (R04241, EC 6.3.2.17). Catalysed by dihydrofolate synthase / folylpolyglutamate synthase: MLM_2789.

Name of this pathway: Folate biosynthesis - Mycobacterium lepraemurium
KEGG pathway mlp00790
Class: Metabolism > Metabolism of cofactors and vitamins
